A KEGG organism pathway
Organism: Amborella trichopoda (Eukaryotes > Plants > Basal angiosperms > Amborella family)
The steps and any description are KEGG's general ones. This genome's genes are matched to them by orthology.

[Genes]
- 18445247: probable chromatin-remodeling complex ATPase chain [K11654; EC 5.6.2.-]
- NF-YB11 (18444853): DNA polymerase epsilon subunit 3 [K02326; EC 2.7.7.7]
- 18421864: WD-40 repeat-containing protein MSI4 [K10752]
- MSI1 (18427312): WD-40 repeat-containing protein MSI1 [K10752]
- 18428510: WD-40 repeat-containing protein MSI1 [K10752]
- PKL (18430971): CHD3-type chromatin-remodeling factor PICKLE isoform X1 [K11643; EC 5.6.2.-]
- MOM (18995828): uncharacterized protein LOC18995828 isoform X1 [K11643; EC 5.6.2.-]
- HD1 (18422837): histone deacetylase 19 [K06067; EC 3.5.1.98]
- HDA6 (18430622): histone deacetylase 6 isoform X1 [K06067; EC 3.5.1.98]
- HDA9 (18441371): histone deacetylase 9 isoform X1 [K06067; EC 3.5.1.98]
- 18448871: histone deacetylase 19 [K06067; EC 3.5.1.98]
- BRM (18422975): ATP-dependent helicase BRM isoform X2 [K11647; EC 5.6.2.-]
- BSH (18430165): chromatin structure-remodeling complex protein BSH isoform X1 [K11648]
- SWI3C (18431860): SWI/SNF complex subunit SWI3C [K11649]
- SWI3A (18434486): SWI/SNF complex subunit SWI3A [K11649]
- SWI3B (18439742): SWI/SNF complex subunit SWI3B [K11649]
- CHB3 (18445847): SWI/SNF complex subunit SWI3D [K11649]
- 18438146: SWI/SNF complex component SNF12 homolog [K11650]
- 18427932: actin-related protein 4 isoform X1 [K11340]
- 18448944: actin-related protein 4 isoform X1 [K11340]
- 18432435: uncharacterized protein LOC18432435 [K22184]
- 18445545: bromodomain-containing protein 9 isoform X2 [K22184]
- 18445718: bromodomain-containing protein DDB_G0270170 [K22184]
- INO80 (18433310): DNA helicase INO80 isoform X1 [K11665; EC 5.6.2.-]
- 18434851: chromatin-remodeling complex subunit ies6 [K11667]
- 18423569: uncharacterized protein LOC18423569 [K11671]
- 18425036: ubiquitin carboxyl-terminal hydrolase 2 [K05610; EC 3.4.19.12]
- 18447176: ubiquitin carboxyl-terminal hydrolase 2 isoform X1 [K05610; EC 3.4.19.12]
- RIN1 (18444268): ruvB-like protein 1 [K04499; EC 5.6.2.4]
- 18427005: ruvB-like 2 [K11338; EC 5.6.2.3]
- 18441866: ruvB-like 2 isoform X1 [K11338; EC 5.6.2.3]
- ARP5 (18436177): actin-related protein 5 isoform X1 [K11672]
- ARP9 (18422812): actin-related protein 9 isoform X1 [K11673]
- PIE1 (18430795): protein PHOTOPERIOD-INDEPENDENT EARLY FLOWERING 1 isoform X1 [K11661; EC 5.6.2.-]
- 18422401: SWR1-complex protein 4 [K11324]
- GAS41 (18441504): transcription initiation factor TFIID subunit 14b [K11341]
- SWC2 (18426953): SWR1 complex subunit 2 [K11664]
- 18425866: histone H2A.6 [K11251]
- 18433467: probable histone H2A variant 2 [K11251]
- 18434503: probable histone H2A.3 [K11251]
- 18434808: histone H2AX [K11251]
- 18438332: histone H2A.1 [K11251]
- 18445340: probable histone H2A.2 [K11251]
- 18446742: probable histone H2A.3 [K11251]
- 18446843: histone H2AX [K11251]
- ARP6 (18442614): actin-related protein 6 [K11662]
- SEF (18428463): SWR1 complex subunit 6 [K11663]
- 18432797: LOW QUALITY PROTEIN: uncharacterized PI3/PI4-kinase family protein C1F5.11c [K08874]
- 18447270: protein MRG1 isoform X1 [K11339]
- 18440511: uncharacterized protein LOC18440511 [K11322]
- 18447380: uncharacterized protein LOC18447380 [K11322]

Name of this pathway: ATP-dependent chromatin remodeling - Amborella trichopoda
KEGG pathway atr03082
Class: Genetic Information Processing > Chromosome
